Gluconeogenesis in Desulfitobacterium dichloroeliminans LMG P-21439

Class: Carbohydrate biosynthesis. Proteins placed by automatic annotation (unreviewed entries).

Member: glucose-6-phosphate isomerase (EC 5.3.1.9). Genes: pgi (Desdi_2208, L0FAG4)
  alpha-D-glucose 6-phosphate = beta-D-fructose 6-phosphate [RHEA:11816]
Member: triose-phosphate isomerase (EC 5.3.1.1). Genes: tpiA (Desdi_3369, L0FCM4)
  D-glyceraldehyde 3-phosphate = dihydroxyacetone phosphate [RHEA:18585]
Member: phosphoenolpyruvate carboxykinase (ATP) (EC 4.1.1.49). Genes: pckA (Desdi_0913, L0F647)
  oxaloacetate + ATP = phosphoenolpyruvate + ADP + CO2 [RHEA:18617]
Member: L-serine ammonia-lyase (EC 4.3.1.17). Genes: Desdi_2722 (L0FAA2)
  L-serine = pyruvate + NH4(+) [RHEA:19169]
